Pathway: Teichoic acid biosynthesis - Croceimicrobium hydrocarbonivorans
KEGG pathway chyd00552
Organism: Croceimicrobium hydrocarbonivorans (Prokaryotes > Bacteria > Bacteroidota > Croceimicrobium)
The steps and any description are KEGG's general ones. This genome's genes are matched to them by orthology.
Class: Metabolism > Glycan biosynthesis and metabolism

Teichoic acids (TAs) are a class of cell surface glycopolymers found in the cell wall of Gram-positive bacteria. They are anionic polymers consisting of glycerol phosphate (GroP) or ribitol phosphate (RboP) repeat units linked by phosphodiester bonds. There are two types of teichoic acids: wall teichoic acid (WTA), which is attached to peptidoglycan by a disaccharide linkage unit, and lipoteichoic acid (LTA), which is attached to the plasma membrane by the Glc-DAG anchor. The repat units of both WTA and LTA may further be modified by glycosyl residues and/or D-alanine esters, generating structural variations.

Reactions
* di-trans,poly-cis-Undecaprenyl diphosphate => di-trans,poly-cis-Undecaprenyl phosphate. di-trans,poly-cis-Undecaprenyl diphosphate + H2O <=> di-trans,poly-cis-Undecaprenyl phosphate + Orthophosphate (R05627, EC 3.6.1.27). Catalysed by undecaprenyl-diphosphatase: H4K34_10610; undecaprenyl-diphosphatase: H4K34_01030.
* UDP-N-acetyl-D-glucosamine + di-trans,poly-cis-Undecaprenyl phosphate => N-Acetyl-alpha-D-glucosaminyl-diphospho-ditrans,octacis-undecaprenol. UDP-N-acetyl-D-glucosamine + di-trans,poly-cis-Undecaprenyl phosphate <=> N-Acetyl-alpha-D-glucosaminyl-diphospho-ditrans,octacis-undecaprenol + UMP (R12859, EC 2.7.8.33). Catalysed by UDP-GlcNAc:undecaprenyl-phosphate/decaprenyl-phosphate GlcNAc-1-phosphate transferase: H4K34_10475.
